NAD Metabolism in Erwinia persicina NBRC 102418
Subsystem of EMBL GEMs Erwinia persicina NBRC 102418, a genome-scale metabolic model of Erwinia persicina NBRC 102418. It holds 4 reactions and 2 genes.
The model file names no subsystems; reactions are grouped by the subsystem or pathway that their identifiers have in BiGG, VMH, KEGG or MetaCyc, so a group may be only a fragment of its pathway.

reaction | equation | compartment | EC | gene rule | PMID
NMN synthetase | H+ + Nicotinamide + 5-Phospho-alpha-D-ribose 1-diphosphate => NMN + Diphosphate | cytosol | 2.4.2.12 | K6L24_RS01610 [WP_062747558_1] | -
Nicotinamide ribonucleotide phosphohydrolase | H2O + NMN => Phosphate + N Ribosylnicotinamide C11H15N2O5 | cytosol | 3.1.3.5 | sucC [WP_062748462_1] | -
Nucleotide phosphatase | H+ + Nicotinate + Alpha-D-Ribose 1-phosphate => Phosphate + Nicotinate D-ribonucleoside | cytosol | 2.4.2.1 | - | -
Nicotinate D-ribonucleotide synthase (ATP) | ATP + Nicotinate D-ribonucleoside => ADP + H+ + Nicotinate D-ribonucleotide | cytosol | 2.7.1.173 | sucC [WP_062748462_1] | -